Organism: Homo sapiens

Predicted complexes listed under this subunit:
1. [this subunit], KIAA1958 [hu.MAP3]

Subunit: DENND2B